Organism: Oleispira antarctica RB-8, genome GCA_000967895.1 (Gammaproteobacteria); 17 of 20 orthologous groups of one pathway present.

- PurF, Glutamine phosphoribosylpyrophosphate amidotransferase (COG0034; EC 2.4.2.14): OLEAN_C18510 (CCK76027.1, 505 aa)
- PurD, Phosphoribosylamine-glycine ligase (COG0151; EC 6.3.4.13): OLEAN_C06060 (CCK74782.1, 429 aa)
- PurN, Folate-dependent phosphoribosylglycinamide formyltransferase (COG0299; EC 2.1.2.2): OLEAN_C27550 (CCK76931.1, 220 aa)
- PurT, Formate-dependent phosphoribosylglycinamide formyltransferase (COG0027; EC 2.1.2.-): OLEAN_C28460 (CCK77022.1, 412 aa)
- PurU, Formyltetrahydrofolate hydrolase (COG0788; EC 3.5.1.10): OLEAN_C05140 (CCK74690.1, 288 aa)
- PurL1, Phosphoribosylformylglycinamidine (FGAM) synthase, synthetase domain (COG0046; EC 6.3.5.3): OLEAN_C23820 (CCK76558.1, 1310 aa)
- PurL2, Phosphoribosylformylglycinamidine (FGAM) synthase, glutamine amidotransferase domain (COG0047; EC 6.3.5.3): OLEAN_C23820 (CCK76558.1, 1310 aa)
- PurM, Phosphoribosylaminoimidazole (AIR) synthetase (COG0150; EC 6.3.3.1): OLEAN_C27540 (CCK76930.1, 352 aa)
- PurK, Phosphoribosylaminoimidazole carboxylase (NCAIR synthetase) (COG0026; EC 6.3.4.18): OLEAN_C16530 (CCK75829.1, 365 aa)
- PurE, Phosphoribosylcarboxyaminoimidazole (NCAIR) mutase (COG0041; EC 5.4.99.18): OLEAN_C16540 (CCK75830.1, 164 aa)
- PurC, Phosphoribosylaminoimidazole-succinocarboxamide (SAICAR) synthase (COG0152; EC 6.3.2.6): OLEAN_C26890 (CCK76865.1, 367 aa)
- PurB, Adenylosuccinate lyase (COG0015; EC 4.3.2.2): OLEAN_C18580 (CCK76034.1, 455 aa)
- PurH, Phosphoribosylaminoimidazolecarboxamide formyltransferase (AICAR transformylase) (COG0138; EC 2.1.2.3): OLEAN_C06070 (CCK74783.1, 541 aa)
- PurA, Adenylosuccinate synthase (COG0104; EC 6.3.4.4): OLEAN_C35680 (CCK77744.1, 430 aa)
- GuaB, IMP dehydrogenase/GMP reductase (COG0516; EC 1.1.1.205): OLEAN_C28890 (CCK77065.1, 494 aa)
- GuaA1, GMP synthase, glutamine amidotransferase domain (COG0518; EC 6.3.5.2): OLEAN_C07390 (CCK74915.1, 230 aa), OLEAN_C10540 (CCK75230.1, 251 aa), OLEAN_C28880 (CCK77064.1, 523 aa)
- GuaA2, GMP synthase, PP-ATPase domain/subunit (COG0519; EC 6.3.5.2): OLEAN_C28880 (CCK77064.1, 523 aa)
Not found in this genome: PurS (COG1828), PurP (COG1759), PurO (COG3363)

Pathway or system: Purine biosynthesis.
